# Vesicle trafficking > post-Golgi trafficking > target membrane fusion > membrane fusion complexes > Qbc-type SNARE components > SNAP25-group component

Organism: Oryza sativa Kitaake
Source: MapMan bin assignment (PLAZA 5.0)

Genes assigned to this bin (3):
- OsKitaake02g193500
- OsKitaake03g086600
- OsKitaake02g151500

Identifier: 22.3.5.1.3.1
Parent bin: Vesicle trafficking > post-Golgi trafficking > target membrane fusion > membrane fusion complexes > Qbc-type SNARE components
